A KEGG organism pathway
Organism: Methanohalophilus mahii (Prokaryotes > Archaea > Methanobacteriota > Methanohalophilus)
Projected from a reference pathway through KEGG orthologs, so not all of it need apply to this organism.

## Reactions
* L-Glutamate => L-Glutamyl 5-phosphate. ATP + L-Glutamate <=> ADP + L-Glutamyl 5-phosphate (R00239, EC 2.7.2.11). Catalysed by glutamate 5-kinase: Mmah_0610.
* L-Glutamyl 5-phosphate => L-Glutamate 5-semialdehyde. L-Glutamate 5-semialdehyde + Orthophosphate + NADP+ <=> L-Glutamyl 5-phosphate + NADPH + H+ (R03313, EC 1.2.1.41). Catalysed by glutamate-5-semialdehyde dehydrogenase: Mmah_0611.

Name of this pathway: Carbapenem biosynthesis - Methanohalophilus mahii
KEGG pathway mmh00332
Class: Metabolism > Biosynthesis of other secondary metabolites

Carbapenems are broad-spectrum beta-lactam antibiotics, which are often considered as the antibiotics of last resort. A naturally occurring carbapenem, thienamycin, was first discovered in Streptomyces cattleya. This diagram shows how a simple carbapenem, carbapenem-3-carboxylate, is synthesized from malonyl-CoA and pyrroline-5-carboxylate. For structurally complex carbapenems, such as thienamycin, olivanic acid, epi-thienamycin and carbapenems of the OA-6129 group, uncertainty remains about the mechanism and timing for the inversion of the C-5 carbapenam bridgehead, the desaturation of the C-2/C-3 bond and the attachment of the C-2 and C-6 side chains.
